Tryptophan metabolism in Saccharibacillus brassicae
Subsystem of 2583377.4 (emmamglass/ProbioticsAndWomensHealth), a genome-scale metabolic model of Saccharibacillus brassicae. It holds 12 reactions and 26 genes.
The model file names no subsystems; reactions are grouped by the subsystem or pathway that their identifiers have in BiGG, VMH, KEGG or MetaCyc, so a group may be only a fragment of its pathway.
Gene identifiers with a prefix, such as mll:B1R94_02995, appear to be sequence matches in KEGG and can belong to other species.

reaction | equation | compartment | EC | gene rule | PMID
Indole-3-acetamide hydro-lyase | Indole-3-acetamide <=> 3-Indoleacetonitrile + H2O | cytosol | 4.2.1.84 | mll:B1R94_02995 | -
Acetyl-CoA:aralkylamine N-acetyltransferase | Serotonin + Acetyl-CoA => N-Acetylserotonin + CoA + H+ | cytosol | 2.3.1.87 | daf:Desaf_0496 or mfo:Metfor_2628 or hao:PCC7418_3859 | -
Indole Acetamide Hydrolase | H2O + Indole-3-acetamide => Indoleacetate + NH3 | cytosol | 3.5.1.4 | fbt:D770_25305 or pbd:PBOR_08270 or vei:Veis_0353 or paej:H70737_07045 or saca:FFV09_05990 or lagg:B0E33_10030 or pjd:Pjdr2_0528 or saca:FFV09_23315 or saca:FFV09_09070 | -
Indole-3-acetaldehyde:NAD+ oxidoreductase | Indoleacetaldehyde + H2O + NAD <=> NADH + 2 H+ + Indoleacetate | cytosol | 1.2.1.3 | saca:FFV09_21510 or saca:FFV09_16685 or saca:FFV09_04990 | -
2-Aminomuconate Aminohydrolase | o-Aminomuconate + H2O => 4-Oxalocrotonate + NH3 | cytosol | 3.5.99.5 | sufl:FIL70_14010 or pig:EGT29_21575 | -
Hydorogen-peroxide:hydrogen-peroxide oxidoreductase | 2 3-Hydroxyanthranilate + 4 O2 => 2 O2- + Cinnavalininate + 2 H2O2 + 2 H+ | cytosol | 1.11.1.21, 1.11.1.6 | saca:FFV09_00250 or rsa:RSal33209_0845 or saca:FFV09_03615 or saca:FFV09_09655 | -
5-Hydroxyindoleacetaldehyde:NAD+ oxidoreductase | 5-Hydroxyindoleacetaldehyde + H2O + NAD <=> 5-Hydroxyindoleacetate + NADH + 2 H+ | cytosol | 1.2.1.3 | saca:FFV09_21510 or saca:FFV09_16685 or saca:FFV09_04990 | -
Indolepyruvate Decarboxylase | Indolepyruvate + H+ <=> CO2 + Indoleacetaldehyde | cytosol | 4.1.1.43, 4.1.1.74 | saca:FFV09_15190 | -
Arylformamidase | N-Formylkynurenine + H2O <=> L-Kynurenine + Formate + H+ | cytosol | 3.5.1.9 | smu:SMU_1172c or roo:G5S37_31135 | -
Aryl-formylamine amidohydrolase | 5-Hydroxy-N-formylkynurenine + H2O <=> 5-Hydroxykynurenine + Formate + H+ | cytosol | 3.5.1.9 | smu:SMU_1172c or roo:G5S37_31135 | -
N-Formylanthranilate amidohydrolase | Formylanthranilate + H2O <=> Formate + H+ + Anthranilate | cytosol | 3.5.1.9 | smu:SMU_1172c or roo:G5S37_31135 | -
2-Oxoadipate Dehydrogenase Complex | NAD + CoA + 2-Oxoadipate <=> Glutaryl-CoA + NADH + CO2 | cytosol | 1.2.4.2, 1.8.1.4, 2.3.1.61 | saca:FFV09_20050 | -

Genes: mll:B1R94_02995, daf:Desaf_0496, mfo:Metfor_2628, hao:PCC7418_3859, fbt:D770_25305, pbd:PBOR_08270, vei:Veis_0353, paej:H70737_07045, saca:FFV09_05990, lagg:B0E33_10030, pjd:Pjdr2_0528, saca:FFV09_23315, saca:FFV09_09070, sufl:FIL70_14010, pig:EGT29_21575, saca:FFV09_00250, rsa:RSal33209_0845, saca:FFV09_03615, saca:FFV09_09655, saca:FFV09_21510, saca:FFV09_16685, saca:FFV09_04990, saca:FFV09_15190, smu:SMU_1172c, roo:G5S37_31135, saca:FFV09_20050